Protein biosynthesis > organelle machinery > plastidial ribosome > large ribosomal subunit proteome > component psRPL17
Cucumis sativus L., MapMan bin assignment (PLAZA 5.0)

Identifier: 17.7.2.1.15
Parent bin: Protein biosynthesis > organelle machinery > plastidial ribosome > large ribosomal subunit proteome

Genes assigned to this bin (1):
- CsaV3_3G032940
